Organism: Cucumis sativus
Source: MapMan bin assignment (MapMan store resource 536)

Genes assigned to this bin (1):
- csav3_5g038920

MapMan bin: Amino acid metabolism > amino acid degradation > proline > proline dehydrogenase
Identifier: 4.6.3.1
Parent bin: Amino acid metabolism > amino acid degradation > proline
